Biotin biosynthesis in Pandoraea thiooxydans

Class: Cofactor biosynthesis. Proteins placed by automatic annotation (unreviewed entries).

Sub-pathway: 7,8-diaminononanoate from 8-amino-7-oxononanoate (SAM route)
Step 1 of 1: adenosylmethionine--8-amino-7-oxononanoate transaminase (EC 2.6.1.62). Genes: bioA (ABW99_14905, A0A0G3EX04)
  (8S)-8-amino-7-oxononanoate + S-adenosyl-L-methionine = S-adenosyl-4-methylsulfanyl-2-oxobutanoate + (7R,8S)-7,8-diammoniononanoate [RHEA:16861]

Sub-pathway: biotin from 7,8-diaminononanoate
Step 1 of 2: dethiobiotin synthase (EC 6.3.3.3). Genes: bioD (ABW99_14915, A0A0G3EQF3)
  (7R,8S)-7,8-diammoniononanoate + CO2 + ATP = (4R,5S)-dethiobiotin + ADP + phosphate + 3 H(+) [RHEA:15805]
Step 2 of 2: biotin synthase (EC 2.8.1.6). Genes: bioB (ABW99_14920, A0A0G3EYW2)
  (4R,5S)-dethiobiotin + (sulfur carrier)-SH + 2 reduced [2Fe-2S]-[ferredoxin] + 2 S-adenosyl-L-methionine = (sulfur carrier)-H + biotin + 2 5'-deoxyadenosine + 2 L-methionine + 2 oxidized [2Fe-2S]-[ferredoxin] [RHEA:22060]

Not placed at a step:
Member: malonyl-[acyl-carrier protein] O-methyltransferase (EC 2.1.1.197). Genes: bioC (ABW99_14525, A0A0G3EQJ0)
  malonyl-[ACP] + S-adenosyl-L-methionine = malonyl-[ACP] methyl ester + S-adenosyl-L-homocysteine [RHEA:17105]
Member: 8-amino-7-oxononanoate synthase (EC 2.3.1.47). Genes: bioF (ABW99_14910, A0A0G3EVA9)
  6-carboxyhexanoyl-[ACP] + L-alanine + H(+) = (8S)-8-amino-7-oxononanoate + holo-[ACP] + CO2 [RHEA:42288]
